Regulon: AA53G01143 targets
Species: Aethionema arabicum
Database: PlantRegMap
Method: promoter motif matches that lie in conserved elements or pass the FunTFBS conservation filter

Targets with a functional binding site (FunTFBS) (63):
AA103G00009, AA1098G00002, AA10G00222, AA10G00235, AA10G00309, AA10G00439, AA10G00441, AA10G00474, AA112G00012, AA118G00013, AA131G00005, AA13G00072, AA15G00202, AA16G00026, AA17G00044, AA17G00091, AA20G00004, AA20G00034, AA22G00114, AA231G00008, AA26G00023, AA26G00026, AA26G00039, AA26G00153, AA26G00172,
AA26G00234, AA26G00488, AA26G00619, AA26G00783, AA27G00214, AA2G00075, AA31G00198, AA31G00845, AA328G00001, AA32G00344, AA32G01108, AA33G00147, AA38G00009, AA39G00050, AA39G00271, AA40G00049, AA40G00559, AA40G00569, AA43G00078, AA43G00079, AA44G00048, AA44G00583, AA46G00070, AA477G00001, AA53G00222,
AA53G00292, AA53G01275, AA57G00127, AA57G00258, AA65G00113, AA6G00213, AA79G00020, AA7G00083, AA8G00126, AA90G00017, AA96G00068, AA9G00068, AA9G00132

Targets with a motif in a conserved element (167):
AA361G00005, AA39G00458, AA19G00044, AA55G00037, AA54G00430, AA18G00080, AA21G00389, AA25G00018, AA22G00069, AA53G00554, AA70G00013, AA54G00135, AA973G00001, AA99G00002, AA40G00227, AA32G01153, AA3G00062, AA42G00053, AA21G00473, AA163G00003, AA50G00041, AA45G00005, AA36G00036, AA44G00162, AA67G00010,
AA56G00026, AA22G00112, AA31G00827, AA9G00002, AA11G00053, AA57G00006, AA15G00116, AA23G00049, AA12G00011, AA40G00286, AA30G00003, AA25G00132, AA3G00159, AA1G00008, AA30G00107, AA38G00008, AA37G00183, AA46G00025, AA15G00093, AA31G00275, AA53G01054, AA39G00132, AA172G00004, AA40G00320, AA40G00662,
AA93G00286, AA35G00008, AA33G00079, AA4G00246, AA24G00005, AA25G00149, AA87G00097, AA7G00143, AA39G00498, AA649G00002, AA10G00282, AA10G00211, AA166G00006, AA36G00030, AA33G00047, AA31G00499, AA12G00082, AA32G01095, AA13G00131, AA57G00243, AA12G00151, AA102G00281, AA19G00461, AA53G00632, AA32G00483,
AA61G00596, AA44G00670, AA32G00787, AA19G00343, AA53G01338, AA26G00725, AA63G00016, AA18G00081, AA212G00001, AA57G00244, AA39G00185, AA40G00441, AA30G00378, AA32G00952, AA26G00465, AA343G00007, AA30G00126, AA39G00465, AA61G00515, AA33G00273, AA103G00017, AA150G00002, AA8G00312, AA29G00321, AA72G00017,
AA40G00354, AA33G00173, AA33G00329, AA30G00299, AA53G00457, AA53G00265, AA18G00084, AA23G00077, AA26G00294, AA5G00227, AA57G00473, AA21G00236, AA23G00011, AA40G00585, AA21G00428, AA32G00986, AA31G00556, AA53G00911, AA40G00408, AA39G00127, AA32G01184, AA30G00164, AA15G00118, AA20G00104, AA31G00260,
AA44G00611, AA1016G00005, AA15G00165, AA8G00337, AA9G00012, AA53G00264, AA4G00269, AA61G00249, AA33G00195, AA8G00296, AA87G00166, AA32G00030, AA29G00332, AA26G00218, AA61G00309, AA31G00017, AA25G00070, AA21G00072, AA120G00005, AA98G00017, AA467G00001, AA102G00284, AA7G00114, AA19G00214, AA39G00030,
AA40G00606, AA221G00009, AA31G00074, AA16G00031, AA33G00236, AA5G00101, AA5G00235, AA26G00283, AA31G00403, AA75G00009, AA33G00076, AA65G00204, AA973G00002, AA14G00007, AA9G00205, AA78G00044, AA44G00534
